Pathway: Fatty acid degradation - Leisingera aquaemixtae
KEGG pathway laqu00071
Organism: Leisingera aquaemixtae (Prokaryotes > Bacteria > Alphaproteobacteria > Leisingera)
The steps and any description are KEGG's general ones. This genome's genes are matched to them by orthology.
Class: Metabolism > Lipid metabolism

beta-Oxidation (module M00087, complete in this genome):
1) Palmitoyl-CoA => trans-Hexadec-2-enoyl-CoA. Palmitoyl-CoA + FAD <=> trans-Hexadec-2-enoyl-CoA + FADH2 (R01279, EC 1.3.8.7, 1.3.8.8). Catalysed by acyl-CoA dehydrogenase: R2C4_11685, R2C4_18430; long-chain-acyl-CoA dehydrogenase: R2C4_10520.
2) trans-Hexadec-2-enoyl-CoA <=> (S)-3-Hydroxyhexadecanoyl-CoA. (S)-3-Hydroxyhexadecanoyl-CoA <=> trans-Hexadec-2-enoyl-CoA + H2O (R04738, EC 4.2.1.17). Catalysed by 3-hydroxyacyl-CoA dehydrogenase / enoyl-CoA hydratase / 3-hydroxybutyryl-CoA epimerase: R2C4_10540.
3) (S)-3-Hydroxyhexadecanoyl-CoA <=> 3-Oxopalmitoyl-CoA. (S)-3-Hydroxyhexadecanoyl-CoA + NAD+ <=> 3-Oxopalmitoyl-CoA + NADH + H+ (R04737, EC 1.1.1.35). Catalysed by 3-hydroxyacyl-CoA dehydrogenase / enoyl-CoA hydratase / 3-hydroxybutyryl-CoA epimerase: R2C4_10540; 3-hydroxyacyl-CoA dehydrogenase: R2C4_13325, R2C4_20230.
4) 3-Oxopalmitoyl-CoA <=> Tetradecanoyl-CoA + Acetyl-CoA. Tetradecanoyl-CoA + Acetyl-CoA <=> CoA + 3-Oxopalmitoyl-CoA (R03991, EC 2.3.1.16). Catalysed by acetyl-CoA acyltransferase: R2C4_20235.
5) Tetradecanoyl-CoA => trans-Tetradec-2-enoyl-CoA. Tetradecanoyl-CoA + FAD <=> trans-Tetradec-2-enoyl-CoA + FADH2 (R03990, EC 1.3.8.7, 1.3.8.8). Catalysed by acyl-CoA dehydrogenase: R2C4_11685, R2C4_18430; long-chain-acyl-CoA dehydrogenase: R2C4_10520.
6) trans-Tetradec-2-enoyl-CoA <=> (S)-3-Hydroxytetradecanoyl-CoA. (S)-3-Hydroxytetradecanoyl-CoA <=> trans-Tetradec-2-enoyl-CoA + H2O (R04740, EC 4.2.1.17). Catalysed by 3-hydroxyacyl-CoA dehydrogenase / enoyl-CoA hydratase / 3-hydroxybutyryl-CoA epimerase: R2C4_10540.
7) (S)-3-Hydroxytetradecanoyl-CoA <=> 3-Oxotetradecanoyl-CoA. (S)-3-Hydroxytetradecanoyl-CoA + NAD+ <=> 3-Oxotetradecanoyl-CoA + NADH (R04739, EC 1.1.1.35). Catalysed by 3-hydroxyacyl-CoA dehydrogenase / enoyl-CoA hydratase / 3-hydroxybutyryl-CoA epimerase: R2C4_10540; 3-hydroxyacyl-CoA dehydrogenase: R2C4_13325, R2C4_20230.
8) 3-Oxotetradecanoyl-CoA <=> Lauroyl-CoA + Acetyl-CoA. Lauroyl-CoA + Acetyl-CoA <=> CoA + 3-Oxotetradecanoyl-CoA (R03858, EC 2.3.1.16). Catalysed by acetyl-CoA acyltransferase: R2C4_20235.
9) Lauroyl-CoA => 2-trans-Dodecenoyl-CoA. Lauroyl-CoA + FAD <=> 2-trans-Dodecenoyl-CoA + FADH2 (R03857, EC 1.3.8.7, 1.3.8.8). Catalysed by acyl-CoA dehydrogenase: R2C4_11685, R2C4_18430; long-chain-acyl-CoA dehydrogenase: R2C4_10520.
10) 2-trans-Dodecenoyl-CoA <=> (S)-3-Hydroxydodecanoyl-CoA. (S)-3-Hydroxydodecanoyl-CoA <=> 2-trans-Dodecenoyl-CoA + H2O (R04170, EC 4.2.1.17). Catalysed by 3-hydroxyacyl-CoA dehydrogenase / enoyl-CoA hydratase / 3-hydroxybutyryl-CoA epimerase: R2C4_10540.
11) (S)-3-Hydroxydodecanoyl-CoA <=> 3-Oxododecanoyl-CoA. (S)-3-Hydroxydodecanoyl-CoA + NAD+ <=> 3-Oxododecanoyl-CoA + NADH + H+ (R04741, EC 1.1.1.35). Catalysed by 3-hydroxyacyl-CoA dehydrogenase / enoyl-CoA hydratase / 3-hydroxybutyryl-CoA epimerase: R2C4_10540; 3-hydroxyacyl-CoA dehydrogenase: R2C4_13325, R2C4_20230.
12) 3-Oxododecanoyl-CoA <=> Decanoyl-CoA + Acetyl-CoA. Decanoyl-CoA + Acetyl-CoA <=> CoA + 3-Oxododecanoyl-CoA (R04742, EC 2.3.1.16). Catalysed by acetyl-CoA acyltransferase: R2C4_20235.
13) Decanoyl-CoA => trans-Dec-2-enoyl-CoA. Decanoyl-CoA + FAD <=> trans-Dec-2-enoyl-CoA + FADH2 (R04754, EC 1.3.8.7, 1.3.8.8). Catalysed by acyl-CoA dehydrogenase: R2C4_11685, R2C4_18430; long-chain-acyl-CoA dehydrogenase: R2C4_10520.
14) trans-Dec-2-enoyl-CoA <=> (S)-Hydroxydecanoyl-CoA. (S)-Hydroxydecanoyl-CoA <=> trans-Dec-2-enoyl-CoA + H2O (R04744, EC 4.2.1.17). Catalysed by 3-hydroxyacyl-CoA dehydrogenase / enoyl-CoA hydratase / 3-hydroxybutyryl-CoA epimerase: R2C4_10540.
15) (S)-Hydroxydecanoyl-CoA <=> 3-Oxodecanoyl-CoA. (S)-Hydroxydecanoyl-CoA + NAD+ <=> 3-Oxodecanoyl-CoA + NADH + H+ (R04743, EC 1.1.1.35). Catalysed by 3-hydroxyacyl-CoA dehydrogenase: R2C4_13325, R2C4_20230.
16) 3-Oxodecanoyl-CoA <=> Octanoyl-CoA + Acetyl-CoA. Octanoyl-CoA + Acetyl-CoA <=> CoA + 3-Oxodecanoyl-CoA (R03778, EC 2.3.1.16). Catalysed by acetyl-CoA acyltransferase: R2C4_20235.
17) Octanoyl-CoA => trans-Oct-2-enoyl-CoA. Octanoyl-CoA + FAD <=> trans-Oct-2-enoyl-CoA + FADH2 (R03777, EC 1.3.8.7, 1.3.8.8). Catalysed by acyl-CoA dehydrogenase: R2C4_11685, R2C4_18430; long-chain-acyl-CoA dehydrogenase: R2C4_10520.
18) trans-Oct-2-enoyl-CoA <=> (S)-3-Hydroxyoctanoyl-CoA. (S)-3-Hydroxyoctanoyl-CoA <=> trans-Oct-2-enoyl-CoA + H2O (R04746, EC 4.2.1.17). Catalysed by 3-hydroxyacyl-CoA dehydrogenase / enoyl-CoA hydratase / 3-hydroxybutyryl-CoA epimerase: R2C4_10540.
19) (S)-3-Hydroxyoctanoyl-CoA <=> 3-Oxooctanoyl-CoA. (S)-3-Hydroxyoctanoyl-CoA + NAD+ <=> 3-Oxooctanoyl-CoA + NADH + H+ (R04745, EC 1.1.1.35). Catalysed by 3-hydroxyacyl-CoA dehydrogenase / enoyl-CoA hydratase / 3-hydroxybutyryl-CoA epimerase: R2C4_10540; 3-hydroxyacyl-CoA dehydrogenase: R2C4_13325, R2C4_20230.
20) 3-Oxooctanoyl-CoA <=> Hexanoyl-CoA + Acetyl-CoA. Hexanoyl-CoA + Acetyl-CoA <=> CoA + 3-Oxooctanoyl-CoA (R04747, EC 2.3.1.16). Catalysed by acetyl-CoA acyltransferase: R2C4_20235.
21) Hexanoyl-CoA => trans-Hex-2-enoyl-CoA. Hexanoyl-CoA + FAD <=> trans-Hex-2-enoyl-CoA + FADH2 (R04751, EC 1.3.8.7, 1.3.8.8). Catalysed by acyl-CoA dehydrogenase: R2C4_11685, R2C4_18430; long-chain-acyl-CoA dehydrogenase: R2C4_10520.
22) trans-Hex-2-enoyl-CoA <=> (S)-Hydroxyhexanoyl-CoA. (S)-Hydroxyhexanoyl-CoA <=> trans-Hex-2-enoyl-CoA + H2O (R04749, EC 4.2.1.17). Catalysed by 3-hydroxyacyl-CoA dehydrogenase / enoyl-CoA hydratase / 3-hydroxybutyryl-CoA epimerase: R2C4_10540.
23) (S)-Hydroxyhexanoyl-CoA <=> 3-Oxohexanoyl-CoA. (S)-Hydroxyhexanoyl-CoA + NAD+ <=> 3-Oxohexanoyl-CoA + NADH + H+ (R04748, EC 1.1.1.35). Catalysed by 3-hydroxyacyl-CoA dehydrogenase / enoyl-CoA hydratase / 3-hydroxybutyryl-CoA epimerase: R2C4_10540; 3-hydroxyacyl-CoA dehydrogenase: R2C4_13325, R2C4_20230.
24) 3-Oxohexanoyl-CoA <=> Butanoyl-CoA + Acetyl-CoA. Acetyl-CoA + Butanoyl-CoA <=> CoA + 3-Oxohexanoyl-CoA (R01177, EC 2.3.1.16, 2.3.1.9). Catalysed by acetyl-CoA C-acetyltransferase: R2C4_13785, R2C4_20235, R2C4_19060, R2C4_17295, R2C4_10530.
25) Butanoyl-CoA => Crotonoyl-CoA. Butanoyl-CoA + FAD <=> FADH2 + Crotonoyl-CoA (R01175, EC 1.3.8.7). Catalysed by acyl-CoA dehydrogenase: R2C4_11685, R2C4_18430.
26) Crotonoyl-CoA <=> (S)-3-Hydroxybutanoyl-CoA. (S)-3-Hydroxybutanoyl-CoA <=> Crotonoyl-CoA + H2O (R03026, EC 4.2.1.17). Catalysed by 3-hydroxyacyl-CoA dehydrogenase / enoyl-CoA hydratase / 3-hydroxybutyryl-CoA epimerase: R2C4_10540.
27) (S)-3-Hydroxybutanoyl-CoA <=> Acetoacetyl-CoA. (S)-3-Hydroxybutanoyl-CoA + NAD+ <=> Acetoacetyl-CoA + NADH + H+ (R01975, EC 1.1.1.35). Catalysed by 3-hydroxyacyl-CoA dehydrogenase / enoyl-CoA hydratase / 3-hydroxybutyryl-CoA epimerase: R2C4_10540; 3-hydroxyacyl-CoA dehydrogenase: R2C4_13325, R2C4_20230.
28) Acetoacetyl-CoA <=> Acetyl-CoA. 2 Acetyl-CoA <=> CoA + Acetoacetyl-CoA (R00238, EC 2.3.1.16, 2.3.1.9). Catalysed by acetyl-CoA C-acetyltransferase: R2C4_13785, R2C4_20235, R2C4_19060, R2C4_17295, R2C4_10530.

Further reactions:
  Hexadecanoic acid <=> Palmitoyl-CoA. ATP + Hexadecanoic acid + CoA <=> AMP + Palmitoyl-CoA + Diphosphate (R01280, EC 6.2.1.3). Catalysed by long-chain-fatty-acid---CoA ligase: R2C4_17035, R2C4_10235.
  (S)-3-Hydroxybutanoyl-CoA <=> (R)-3-Hydroxybutanoyl-CoA (R03276, EC 5.1.2.3). Catalysed by 3-hydroxyacyl-CoA dehydrogenase / enoyl-CoA hydratase / 3-hydroxybutyryl-CoA epimerase: R2C4_10540.
  Glutaryl-CoA => Crotonoyl-CoA. Glutaryl-CoA + FAD <=> FADH2 + Crotonoyl-CoA + CO2 (R02487, EC 1.3.8.6). Catalysed by glutaryl-CoA dehydrogenase: R2C4_08645.
  Primary alcohol <=> Aldehyde. Primary alcohol + NAD+ <=> Aldehyde + NADH + H+ (R00623, EC 1.1.1.1). Catalysed by S-(hydroxymethyl)glutathione dehydrogenase / alcohol dehydrogenase: R2C4_03700; alcohol dehydrogenase, propanol-preferring: R2C4_01625.
  Aldehyde <=> Fatty acid. Aldehyde + NAD+ + H2O <=> Fatty acid + NADH + H+ (R00631, EC 1.2.1.3). Catalysed by aldehyde dehydrogenase (NAD+): R2C4_17110, R2C4_17155, R2C4_00105, R2C4_00210, R2C4_19180.
  Fatty acid => omega-Hydroxy fatty acid. Fatty acid + Oxygen + 2 Reduced rubredoxin + 2 H+ <=> omega-Hydroxy fatty acid + 2 Oxidized rubredoxin + H2O (R01347, EC 1.14.15.3). Catalysed by alkane 1-monooxygenase: R2C4_18865.
  Oxidized rubredoxin => Reduced rubredoxin. 2 Reduced rubredoxin + NAD+ + H+ <=> 2 Oxidized rubredoxin + NADH (R02000, EC 1.18.1.3). Catalysed by 3-phenylpropionate/trans-cinnamate dioxygenase ferredoxin reductase component: R2C4_15210.
  Reduced rubredoxin + Alkane => Primary alcohol + Oxidized rubredoxin. Alkane + 2 Reduced rubredoxin + Oxygen + 2 H+ <=> 2 Oxidized rubredoxin + Primary alcohol + H2O (R02281, EC 1.14.15.3). Catalysed by alkane 1-monooxygenase: R2C4_18865.

Modules complete in this genome:
  beta-Oxidation, acyl-CoA synthesis (M00086)
  beta-Oxidation (M00087)
